Organism: Mycoplasmoides pneumoniae M129 ATCC 29342, genome GCF_000027345.1 (Mycoplasmota); 1 of 12 orthologous groups of one pathway present.

- RibF1, FAD synthase (COG0196; EC 2.7.7.2): MPN_RS00900 (WP_010874515.1, 269 aa)
  FMN + ATP + H(+) = FAD + diphosphate
Not found in this genome: ribA (COG0807), gch3 (COG2429), ArfB (COG1402), RibD1 (COG0117), RibD2 (COG1985), RibB (COG0108), RibE (COG0054), RibC (COG0307), RibCA (COG1731), RifK (COG1339), RibL (COG0615)

Pathway or system: Riboflavin/FAD biosynthesis.
